Organism: Arabidopsis lyrata
Source: AlyrataCyc enzyme list, placed on PMN pathways by enzyme name (computationally predicted pathway/genome database)

Steps:
1. L-tryptophan + pyruvate <=> L-alanine + (indol-3-yl)pyruvate (EC 2.6.1.99)
   no enzyme is linked to this step in the database
2. (indol-3-yl)pyruvate + NADPH + dioxygen + H+ => (indol-3-yl)acetate + CO2 + NADP+ + H2O (EC 1.14.13.168)
   enzyme: indole-3-pyruvate monooxygenase, encoded by AL7G19220, AL6G37490, AL6G21960, AL7G23780, AL4G28850, AL1G13780, AL1G14290, AL1G34540, AL1G55732, AL8G16240, AL9U10520

Genes (11): AL7G19220, AL6G37490, AL6G21960, AL7G23780, AL4G28850, AL1G13780, AL1G14290, AL1G34540, AL1G55732, AL8G16240, AL9U10520

This is the pathway indole-3-acetate biosynthesis I

Identifier: PWYDQC-4
Synonyms: auxin biosynthesis; IPA auxin biosynthesis; IAA biosynthesis I; indole-3-acetic acid biosynthesis I
Pathway class: Auxin Biosynthesis
Evidence in the reference record: computational

Summary (from the reference record of this pathway):
The phytohormone family of auxins regulates many plant biological processes including cell division, elongation, differentiation, root initiation, tropic responses, flowering, fruit ripening, and senescence [PMID 15749753]. Indole-3-acetic acid (IAA) is the most abundant natural plant auxin. This is the main tryptophan-dependent pathway for auxin biosynthesis in Arabidopsis thaliana and most likely other plants as well [PMID 22025724, 22155950]. Prior to the work of [PMID 22025724], each of the 2 reactions in this pathway were believed to participate in separate tryptophan-dependent pathways for auxin synthesis, one involving indole-3-pyruvate (IPA) and one involving a tryptamine intermediate (see indole-3-acetate biosynthesis II for a diagram that integrates the various pathway that have been suggested for IAA biosynthesis). However, it has now been shown that both enzymes participate in a simple pathway that generates indole-3-acetate from L-tryptophan in two steps [PMID 22025724]. Studies of Arabidopsis mutants indicate that indole acetaldehyde, previously considered an intermediate in the conversion of IPA to IAA, is not formed [PMID 22025724]. The pathway has been confirmed in several ways, including expression of the Arabidopsis YUC2 protein in E coli [PMID 22025724]. Mutations in the orthologous maize genes spi1 and vt2 greatly reduce auxin levels and have severe phenotypes, indicating that this pathway is important in maize as well [PMID 18799737, 21335375]. Double spi1/vt2 mutants have the same reduction in auxin levels as the vt2 single mutant, supporting the conclusion that these genes function in the same pathway [PMID 21335375].
